Organism: Venturia nashicola. Proteins placed by automatic annotation (unreviewed entries).

Member: tRNA (guanine(46)-N(7))-methyltransferase (EC 2.1.1.33). Genes: TRM8 (E6O75_ATG05037, A0A4Z1NZU7)
  guanosine(46) in tRNA + S-adenosyl-L-methionine = N(7)-methylguanosine(46) in tRNA + S-adenosyl-L-homocysteine [RHEA:42708]
Other members. Genes: E6O75_ATG11625 (A0A4Z1P7J1)

Pathway: N(7)-methylguanine-tRNA biosynthesis (trna modification) in Venturia nashicola.
